One subsystem of Path2Models BMID000000141305, a genome-scale metabolic model of Laccaria bicolor (strain S238N-H82 / ATCC MYA-4686): 60 reactions and 68 genes.
The model assigns no subsystems; reactions are grouped by the KEGG pathway of their KEGG reaction, so a group may be only a fragment of its pathway. Arrows are two-way because the pipeline did not curate directions.

1. (S)-dihydroorotate:fumarate oxidoreductase, EC 1.3.98.1
   orotate + succinate(2-) <=> (S)-dihydroorotate + fumarate(2-)  (intracellular)
   Genes: LACBIDRAFT_243747 or LACBIDRAFT_305515

2. (S)-dihydroorotate amidohydrolase, EC 3.5.2.3
   H2O + (S)-dihydroorotate <=> H(+) + N-carbamoyl-L-aspartate(2-)  (intracellular)
   Genes: LACBIDRAFT_187875

3. carbamoyl-phosphate:L-aspartate carbamoyltransferase, EC 2.1.3.2
   H(+) + N-carbamoyl-L-aspartate(2-) + phosphate <=> carbamoyl phosphate(2-) + L-aspartate(1-)  (intracellular)
   Genes: LACBIDRAFT_294748

4. hydrogen-carbonate:L-glutamine amido-ligase (ADP-forming, carbamate-phosphorylating), EC 6.3.5.5
   H2O + 2 ATP + L-glutamine zwitterion + bicarbonate <=> 2 H(+) + carbamoyl phosphate(2-) + 2 ADP + L-glutamate + phosphate  (intracellular)
   Genes: LACBIDRAFT_184504 or LACBIDRAFT_249272 or LACBIDRAFT_294748

5. UTP:L-glutamine amido-ligase (ADP-forming), EC 6.3.4.2
   2 H(+) + CTP(3-) + ADP + L-glutamate + phosphate <=> UTP (3-) + H2O + ATP + L-glutamine zwitterion  (intracellular)
   Genes: LACBIDRAFT_172304

6. UTP:RNA uridylyltransferase, EC 2.7.7.48, 2.7.7.52, 2.7.7.6
   diphosphate(3-) + A 3'-phosphopolynucleotide <=> UTP (3-) + A 3'-phosphopolynucleotide  (intracellular)
   Genes: LACBIDRAFT_163919 or LACBIDRAFT_184025 or LACBIDRAFT_184892 or LACBIDRAFT_187652 or LACBIDRAFT_190099 or LACBIDRAFT_190666 or LACBIDRAFT_190677 or LACBIDRAFT_229137 or LACBIDRAFT_232470 or LACBIDRAFT_240712 or LACBIDRAFT_245901 or LACBIDRAFT_246020 or LACBIDRAFT_246569 or LACBIDRAFT_250573 or LACBIDRAFT_252209 or LACBIDRAFT_291551 or LACBIDRAFT_293037 or LACBIDRAFT_294297 or LACBIDRAFT_294947 or LACBIDRAFT_297775 or LACBIDRAFT_300789 or LACBIDRAFT_305562 or LACBIDRAFT_309451 or LACBIDRAFT_317855 or LACBIDRAFT_318929 or LACBIDRAFT_318956 or LACBIDRAFT_319284 or LACBIDRAFT_327452

7. CTP:RNA cytidylyltransferase (DNA-directed), EC 2.7.7.48, 2.7.7.6
   A 3'-phosphopolynucleotide + CTP(3-) <=> diphosphate(3-) + A 3'-phosphopolynucleotide  (intracellular)
   Genes: LACBIDRAFT_163919 or LACBIDRAFT_184025 or LACBIDRAFT_184892 or LACBIDRAFT_187652 or LACBIDRAFT_190099 or LACBIDRAFT_190666 or LACBIDRAFT_190677 or LACBIDRAFT_229137 or LACBIDRAFT_232470 or LACBIDRAFT_240712 or LACBIDRAFT_245901 or LACBIDRAFT_246020 or LACBIDRAFT_246569 or LACBIDRAFT_250573 or LACBIDRAFT_252209 or LACBIDRAFT_291551 or LACBIDRAFT_293037 or LACBIDRAFT_294297 or LACBIDRAFT_294947 or LACBIDRAFT_297775 or LACBIDRAFT_300789 or LACBIDRAFT_305562 or LACBIDRAFT_309451 or LACBIDRAFT_317855 or LACBIDRAFT_318929 or LACBIDRAFT_318956 or LACBIDRAFT_319284 or LACBIDRAFT_327452

8. Orotidine-5'-phosphate:diphosphate phospho-alpha-D-ribosyl-transferase, EC 2.4.2.10
   orotate + 5-phosphoribosyl diphosphate <=> diphosphate(3-) + orotidine 5'-phosphate(3-)  (intracellular)
   Genes: LACBIDRAFT_244510

9. orotidine-5'-phosphate carboxy-lyase (UMP-forming), EC 4.1.1.23
   H(+) + orotidine 5'-phosphate(3-) <=> CO(2) + UMP(2-)  (intracellular)
   Genes: LACBIDRAFT_290932

10. ATP:UMP phosphotransferase, EC 2.7.4.14, 2.7.4.22, 2.7.4.25, 2.7.4.4
   UDP + ADP <=> ATP + UMP(2-)  (intracellular)
   Genes: LACBIDRAFT_244113

11. UMP:diphosphate phospho-alpha-D-ribosyltransferase, EC 2.4.2.9
   uracil + 5-phosphoribosyl diphosphate <=> diphosphate(3-) + UMP(2-)  (intracellular)
   Genes: LACBIDRAFT_252184 or LACBIDRAFT_399433

12. Deoxycytidine triphosphate:DNA deoxynucleotidyltransferase (DNA-directed), EC 2.7.7.7
   diphosphate(3-) + DNA <=> dCTP(3-) + DNA  (intracellular)
   Genes: LACBIDRAFT_184643 or LACBIDRAFT_244165 or LACBIDRAFT_251819 or LACBIDRAFT_305169 or LACBIDRAFT_305369 or LACBIDRAFT_309073 or LACBIDRAFT_311879 or LACBIDRAFT_312780 or LACBIDRAFT_324932 or LACBIDRAFT_242549

13. dCTP:uridine 5'-phosphotransferase, EC 2.7.1.48
   2 H(+) + dCDP + UMP(2-) <=> uridine + dCTP(3-)  (intracellular)
   Genes: LACBIDRAFT_297362

14. dCTP:cytidine 5'-phosphotransferase, EC 2.7.1.48
   2 H(+) + CMP + dCDP <=> cytidine + dCTP(3-)  (intracellular)
   Genes: LACBIDRAFT_297362

15. ATP:cytidine 5'-phosphotransferase, EC 2.7.1.-, 2.7.1.48, 2.7.1.76
   H(+) + CMP + ADP <=> ATP + cytidine  (intracellular)
   Genes: LACBIDRAFT_297362

16. UTP:cytidine 5'-phosphotransferase, EC 2.7.1.48
   2 H(+) + UDP + CMP <=> UTP (3-) + cytidine  (intracellular)
   Genes: LACBIDRAFT_297362

17. GTP:cytidine 5'-phosphotransferase, EC 2.7.1.-, 2.7.1.48
   H(+) + cytidine + GTP <=> H(+) + GDP(2-) + CMP  (intracellular)
   Genes: LACBIDRAFT_297362

18. GTP:uridine 5'-phosphotransferase, EC 2.7.1.48
   H(+) + uridine + GTP <=> H(+) + GDP(2-) + UMP(2-)  (intracellular)
   Genes: LACBIDRAFT_297362

19. ATP:uridine 5'-phosphotransferase, EC 2.7.1.48
   H(+) + ADP + UMP(2-) <=> uridine + ATP  (intracellular)
   Genes: LACBIDRAFT_297362

20. UTP:uridine 5'-phosphotransferase, EC 2.7.1.48
   2 H(+) + UDP + UMP(2-) <=> UTP (3-) + uridine  (intracellular)
   Genes: LACBIDRAFT_297362

21. ITP:uridine 5'-phosphotransferase, EC 2.7.1.48
   2 H(+) + UMP(2-) + IDP <=> uridine + ITP(3-)  (intracellular)
   Genes: LACBIDRAFT_297362

22. ITP:cytidine 5'-phosphotransferase, EC 2.7.1.48
   2 H(+) + CMP + IDP <=> cytidine + ITP(3-)  (intracellular)
   Genes: LACBIDRAFT_297362

23. dATP:cytidine 5'-phosphotransferase, EC 2.7.1.48
   H(+) + CMP + dADP <=> dATP + cytidine  (intracellular)
   Genes: LACBIDRAFT_297362

24. dGTP:cytidine 5'-phosphotransferase, EC 2.7.1.48
   2 H(+) + CMP + dGDP <=> cytidine + dGTP(3-)  (intracellular)
   Genes: LACBIDRAFT_297362

25. dTTP:cytidine 5'-phosphotransferase, EC 2.7.1.48
   2 H(+) + dTDP + CMP <=> cytidine + dTTP(3-)  (intracellular)
   Genes: LACBIDRAFT_297362

26. dUTP:cytidine 5'-phosphotransferase, EC 2.7.1.48
   2 H(+) + CMP + dUDP <=> cytidine + dUTP(3-)  (intracellular)
   Genes: LACBIDRAFT_297362

27. Cytidine aminohydrolase, EC 3.5.4.5
   H(+) + H2O + cytidine <=> NH4(+) + uridine  (intracellular)
   Genes: LACBIDRAFT_154465 or LACBIDRAFT_327787

28. UTP:ammonia ligase (ADP-forming), EC 6.3.4.2
   2 H(+) + CTP(3-) + ADP + phosphate <=> UTP (3-) + NH4(+) + ATP  (intracellular)
   Genes: LACBIDRAFT_172304

29. Cytosine aminohydrolase, EC 3.5.4.1
   H(+) + H2O + cytosine <=> NH4(+) + uracil  (intracellular)
   Genes: LACBIDRAFT_256270

30. dCMP aminohydrolase, EC 3.5.4.12, 3.5.4.14
   H(+) + H2O + dCMP(2-) <=> NH4(+) + dUMP  (intracellular)
   Genes: LACBIDRAFT_228936

31. dUTP nucleotidohydrolase, EC 3.6.1.19, 3.6.1.23
   H2O + dUTP(3-) <=> H(+) + diphosphate(3-) + dUMP  (intracellular)
   Genes: LACBIDRAFT_169007 or LACBIDRAFT_190820 or LACBIDRAFT_246034

32. ATP:dUMP phosphotransferase, EC 2.7.4.14, 2.7.4.22, 2.7.4.25, 2.7.4.4, 2.7.4.9, 2.7.4.-
   dUDP + ADP <=> dUMP + ATP  (intracellular)
   Genes: LACBIDRAFT_189987

33. 5,10-Methylenetetrahydrofolate:dUMP C-methyltransferase, EC 2.1.1.45
   (6R)-5,10-methylenetetrahydrofolate + dUMP <=> dTMP + dihydrofolate(2-)  (intracellular)
   Genes: LACBIDRAFT_192231

34. ATP:dTMP phosphotransferase, EC 2.7.4.12, 2.7.4.9
   dTDP + ADP <=> dTMP + ATP  (intracellular)
   Genes: LACBIDRAFT_189987

35. deoxythymidine triphosphate:DNA deoxynucleotidyltransferase (DNA-directed), EC 2.7.7.7
   diphosphate(3-) + DNA <=> dTTP(3-) + DNA  (intracellular)
   Genes: LACBIDRAFT_184643 or LACBIDRAFT_244165 or LACBIDRAFT_251819 or LACBIDRAFT_305169 or LACBIDRAFT_305369 or LACBIDRAFT_309073 or LACBIDRAFT_311879 or LACBIDRAFT_312780 or LACBIDRAFT_324932 or LACBIDRAFT_242549

36. dTTP:uridine 5'-phosphotransferase, EC 2.7.1.48
   2 H(+) + dTDP + UMP(2-) <=> uridine + dTTP(3-)  (intracellular)
   Genes: LACBIDRAFT_297362

37. ATP:dTDP phosphotransferase, EC 2.7.4.6
   H(+) + dTDP + ATP <=> dTTP(3-) + ADP  (intracellular)
   Genes: LACBIDRAFT_192576

38. dATP:uridine 5'-phosphotransferase, EC 2.7.1.48
   H(+) + dADP + UMP(2-) <=> dATP + uridine  (intracellular)
   Genes: LACBIDRAFT_297362

39. dGTP:uridine 5'-phosphotransferase, EC 2.7.1.48
   2 H(+) + dGDP + UMP(2-) <=> uridine + dGTP(3-)  (intracellular)
   Genes: LACBIDRAFT_297362

40. dUTP:uridine 5'-phosphotransferase, EC 2.7.1.48
   2 H(+) + dUDP + UMP(2-) <=> uridine + dUTP(3-)  (intracellular)
   Genes: LACBIDRAFT_297362

41. ATP:dUDP phosphotransferase, EC 2.7.4.6
   H(+) + ATP + dUDP <=> dUTP(3-) + ADP  (intracellular)
   Genes: LACBIDRAFT_192576

42. Uridine:phosphate alpha-D-ribosyltransferase, EC 2.4.2.2, 2.4.2.3
   uridine + phosphate <=> uracil + alpha-D-ribose 1-phosphate(2-)  (intracellular)
   Genes: LACBIDRAFT_300491

43. deoxyuridine:orthophosphate 2-deoxy-D-ribosyltransferase, EC 2.4.2.1, 2.4.2.2, 2.4.2.23, 2.4.2.4
   2'-deoxyuridine + phosphate <=> uracil + 2-deoxy-alpha-D-ribose 1-phosphate(2-)  (intracellular)
   Genes: LACBIDRAFT_319739

44. uracil hydro-lyase (adding D-ribose 5-phosphate;pseudouridine-5'-phosphate-forming), EC 3.2.-.-, 4.2.1.70
   H2O + pseudouridine 5'-phosphate(2-) <=> uracil + D-ribose 5-phosphate  (intracellular)
   Genes: LACBIDRAFT_300612

45. Uridine triphosphate pyrophosphohydrolase, EC 3.1.3.31, 3.1.4.1, 3.6.1.19, 3.6.1.23, 3.6.1.8, 3.6.1.9
   H(+) + diphosphate(3-) + UMP(2-) <=> UTP (3-) + H2O  (intracellular)
   Genes: LACBIDRAFT_246034

46. ATP:UDP phosphotransferase, EC 2.7.4.6
   H(+) + UDP + ATP <=> UTP (3-) + ADP  (intracellular)
   Genes: LACBIDRAFT_192576

47. Deoxycytidine aminohydrolase, EC 3.5.4.14, 3.5.4.5
   H(+) + H2O + 2'-deoxycytidine <=> NH4(+) + 2'-deoxyuridine  (intracellular)
   Genes: LACBIDRAFT_154465 or LACBIDRAFT_327787

48. 5-Methylcytosine aminohydrolase, EC 3.5.4.1
   H(+) + H2O + 5-methylcytosine <=> NH4(+) + thymine  (intracellular)
   Genes: LACBIDRAFT_256270

49. ATP:dCDP phosphotransferase, EC 2.7.4.6
   H(+) + ATP + dCDP <=> dCTP(3-) + ADP  (intracellular)
   Genes: LACBIDRAFT_192576

50. (S)-dihydroorotate:quinone oxidoreductase, EC 1.3.5.2
   orotate + a quinol <=> a quinone + (S)-dihydroorotate  (intracellular)
   Genes: LACBIDRAFT_243747 or LACBIDRAFT_305515

51. (S)-dihydroorotate:NAD+ oxidoreductase, EC 1.3.1.14, 1.3.3.2, 1.3.99.11
   H(+) + NADH(2-) + orotate <=> (S)-dihydroorotate + NAD(+)  (intracellular)
   Genes: LACBIDRAFT_243747 or LACBIDRAFT_305515

52. ATP:CDP phosphotransferase, EC 2.7.4.3, 2.7.4.6
   H(+) + CDP + ATP <=> CTP(3-) + ADP  (intracellular)
   Genes: LACBIDRAFT_192576

53. ATP:CMP phosphotransferase, EC 2.7.4.14, 2.7.4.25, 2.7.4.3
   CDP + ADP <=> ATP + CMP  (intracellular)
   Genes: LACBIDRAFT_244113

54. ATP:pseudouridine 5'-phosphotransferase, EC 2.7.1.83
   H(+) + pseudouridine 5'-phosphate(2-) + ADP <=> ATP + pseudouridine  (intracellular)
   Genes: LACBIDRAFT_300612

55. 3-hydroxypropionate:NADP+ oxidoreductase, EC 1.1.1.-, 1.1.1.298
   H(+) + 3-oxopropanoate + NADPH <=> NADP(+) + 3-hydroxypropanoate  (intracellular)
   Genes: LACBIDRAFT_182360

56. NADPH:oxidized-thioredoxin oxidoreductase, EC 1.6.4.5, 1.8.1.9
   H(+) + thioredoxin disulfide + NADPH <=> thioredoxin + NADP(+)  (intracellular)
   Genes: LBTR [LACBIDRAFT_245357]

57. 2'-Deoxyuridine 5'-diphosphate:oxidized-thioredoxin 2'-oxidoreductase, EC 1.17.4.1
   thioredoxin + UDP <=> thioredoxin disulfide + H2O + dUDP  (intracellular)
   Genes: LbRNRalpha1 [LACBIDRAFT_176996] or LbRNRbeta [LACBIDRAFT_230488]

58. 2'-Deoxycytidine diphosphate:oxidized-thioredoxin 2'-oxidoreductase, EC 1.17.4.1
   thioredoxin + CDP <=> thioredoxin disulfide + H2O + dCDP  (intracellular)
   Genes: LbRNRalpha1 [LACBIDRAFT_176996] or LbRNRbeta [LACBIDRAFT_230488]

59. ATP:dCMP phosphotransferase, EC 2.7.4.14, 2.7.4.25, 2.7.4.-
   dCDP + ADP <=> dCMP(2-) + ATP  (intracellular)
   Genes: LACBIDRAFT_244113

60. dCDP nucleotidohydrolase, EC 3.6.1.12, 3.6.1.15, 3.6.1.19, 3.6.1.6, 3.6.1.9
   H2O + dCDP <=> H(+) + dCMP(2-) + phosphate  (intracellular)
   Genes: LACBIDRAFT_244113

Genes: LbRNRalpha1, LbRNRbeta, LACBIDRAFT_184504, LACBIDRAFT_249272, LACBIDRAFT_294748, LACBIDRAFT_187875, LACBIDRAFT_243747, LACBIDRAFT_305515, LACBIDRAFT_244510, LACBIDRAFT_163919, LACBIDRAFT_184025, LACBIDRAFT_184892, LACBIDRAFT_187652, LACBIDRAFT_190099, LACBIDRAFT_190666, LACBIDRAFT_190677, LACBIDRAFT_229137, LACBIDRAFT_232470, LACBIDRAFT_240712, LACBIDRAFT_245901, LACBIDRAFT_246020, LACBIDRAFT_246569, LACBIDRAFT_250573, LACBIDRAFT_252209, LACBIDRAFT_291551, LACBIDRAFT_293037, LACBIDRAFT_294297, LACBIDRAFT_294947, LACBIDRAFT_297775, LACBIDRAFT_300789, LACBIDRAFT_305562, LACBIDRAFT_309451, LACBIDRAFT_317855, LACBIDRAFT_318929, LACBIDRAFT_318956, LACBIDRAFT_319284, LACBIDRAFT_327452, LACBIDRAFT_192576, LACBIDRAFT_244113, LACBIDRAFT_172304, LACBIDRAFT_252184, LACBIDRAFT_399433, LACBIDRAFT_297362, LACBIDRAFT_300491, LACBIDRAFT_154465, LACBIDRAFT_327787, LACBIDRAFT_256270, LBTR, LACBIDRAFT_184643, LACBIDRAFT_244165, LACBIDRAFT_251819, LACBIDRAFT_305169, LACBIDRAFT_305369, LACBIDRAFT_309073, LACBIDRAFT_311879, LACBIDRAFT_312780, LACBIDRAFT_324932, LACBIDRAFT_242549, LACBIDRAFT_228936, LACBIDRAFT_169007, LACBIDRAFT_190820, LACBIDRAFT_246034, LACBIDRAFT_189987, LACBIDRAFT_319739, LACBIDRAFT_192231, LACBIDRAFT_300612, LACBIDRAFT_290932, LACBIDRAFT_182360

Subsystem: Pyrimidine metabolism